L-histidine degradation into L-glutamate in Tepidamorphus gemmatus

Class: Amino-acid degradation. Proteins placed by automatic annotation (unreviewed entries).

Sub-pathway: N-formimidoyl-L-glutamate from L-histidine
Step 1 of 3: histidine ammonia-lyase (EC 4.3.1.3). Genes: hutH (EDC22_10661, A0A4R3MCW0)
  L-histidine = trans-urocanate + NH4(+) [RHEA:21232]
Step 2 of 3: urocanate hydratase (EC 4.2.1.49). Genes: hutU (EDC22_10663, A0A4R3MC90)
  4-imidazolone-5-propanoate = trans-urocanate + H2O [RHEA:13101]
Step 3 of 3: imidazolonepropionase (EC 3.5.2.7). Genes: hutI (EDC22_10660, A0A4R3M9J9)
  4-imidazolone-5-propanoate + H2O = N-formimidoyl-L-glutamate [RHEA:23660]
